A KEGG organism pathway
Organism: Marinomonas profundi (Prokaryotes > Bacteria > other Gammaproteobacteria > Marinomonas)
Derived from the reference map by orthology, which does not show that the pathway is active here.

Reaction sequence 1:
1. Nitrate <=> Nitrite. Nitrite + Acceptor + H2O <=> Nitrate + Reduced acceptor (R00798, EC 1.7.99.-). Catalysed by assimilatory nitrate reductase catalytic subunit: J8N69_00355.
2. Nitrite => Ammonia. Ammonia + 3 NAD+ + 2 H2O <=> Nitrite + 3 NADH + 3 H+ (R00787, EC 1.7.1.15, 1.7.1.4). Catalysed by nitrite reductase (NADH) large subunit: nirB (J8N69_00365); nitrite reductase (NADH) small subunit: nirD (J8N69_00360); nitrite reductase [NAD(P)H] large subunit: J8N69_00370. Alternatively: Ammonia + 3 NADP+ + 2 H2O <=> Nitrite + 3 NADPH + 3 H+ (R00789, EC 1.7.1.4). Catalysed by nitrite reductase [NAD(P)H] large subunit: J8N69_00370.

Further reactions:
  Ammonia => L-Glutamine. ATP + L-Glutamate + Ammonia <=> ADP + Orthophosphate + L-Glutamine (R00253, EC 6.3.1.2). Catalysed by glutamine synthetase: J8N69_08025, J8N69_08045, glnA (J8N69_10440), J8N69_10920.
  L-Glutamate <=> Ammonia. L-Glutamate + NAD+ + H2O <=> 2-Oxoglutarate + Ammonia + NADH + H+ (R00243, EC 1.4.1.2). Catalysed by glutamate dehydrogenase: J8N69_12220.
  L-Glutamate <=> Ammonia. L-Glutamate + NADP+ + H2O <=> 2-Oxoglutarate + Ammonia + NADPH + H+ (R00248, EC 1.4.1.13, 1.4.1.4). Catalysed by glutamate dehydrogenase (NADP+): gdhA (J8N69_16770); glutamate synthase (NADPH) large chain: gltB (J8N69_06580); glutamate synthase (NADPH) small chain: J8N69_06575.
  L-Glutamine => L-Glutamate. 2 L-Glutamate + NADP+ <=> L-Glutamine + 2-Oxoglutarate + NADPH + H+ (R00114, EC 1.4.1.13). Catalysed by glutamate synthase (NADPH) large chain: gltB; glutamate synthase (NADPH) small chain: J8N69_06575.
  CO2 => HCO3-. HCO3- + H+ <=> CO2 + H2O (R10092, EC 4.2.1.1). Catalysed by carbonic anhydrase: can (J8N69_01430).
  HCO3- + Cyanate => Carbamate. Cyanate + H+ + HCO3- <=> CO2 + Carbamate (R03546, EC 4.2.1.104). Catalysed by cyanate lyase: cynS (J8N69_10090).

Other genes on the map:
  J8N69_00385: ABC transporter substrate-binding protein [K15576]
  J8N69_00380: ABC transporter permease [K15577]
  J8N69_00375: ABC transporter ATP-binding protein [K15578; EC 7.3.2.4]

The pathway described above: Nitrogen metabolism - Marinomonas profundi
KEGG pathway mprf00910
Class: Metabolism > Energy metabolism
